7-cyano-7-deazaguanine biosynthesis in Actinomadura citrea

Class: Purine metabolism. Proteins placed by automatic annotation (unreviewed entries).

Member: 6-carboxytetrahydropterin synthase (EC 4.1.2.50). Genes: BJ999_005940 (A0A7Y9GFW6)
  7,8-dihydroneopterin 3'-triphosphate + H2O = 6-carboxy-5,6,7,8-tetrahydropterin + triphosphate + acetaldehyde + 2 H(+) [RHEA:27966]
